Organism: Chara braunii
Source: MapMan bin assignment (PLAZA 5.0)

Genes assigned to this bin (1):
- CBR_g7989

MapMan bin: Cytoskeleton organisation > microtubular network > microtubule Tubulin heterodimer formation > gamma-Tubulin Ring Complex (gamma-TuRC) > component GCP3
Identifier: 20.1.2.1.3
Parent bin: Cytoskeleton organisation > microtubular network > microtubule Tubulin heterodimer formation > gamma-Tubulin Ring Complex (gamma-TuRC)
